One subsystem of Path2Models BMID000000140964, a genome-scale metabolic model of Vitis vinifera: 17 reactions and 22 genes.
The model assigns no subsystems; reactions are grouped by the KEGG pathway of their KEGG reaction, so a group may be only a fragment of its pathway. Arrows are two-way because the pipeline did not curate directions.

reaction | equation | compartment | EC | gene rule | PMID
Phytoceramide amidohydrolase | H2O + N-acyl-4-hydroxysphinganine <=> fatty acid anion + 4-hydroxysphinganine | intracellular | 3.5.1.23 | LOC100248971 or LOC100255395 or LOC100264950 | -
N-acylsphingosine amidohydrolase | H2O + N-acyl-sphinganine <=> sphinganine + fatty acid anion | intracellular | 3.5.1.23 | LOC100264169 or 100264720 or LOC100248971 or LOC100255395 or LOC100264950 | -
N-Acylsphingosine amidohydrolase | N-acylsphingosine + H2O <=> sphingosine(1+) + fatty acid anion | intracellular | 3.5.1.23 | LOC100248971 or LOC100255395 or LOC100264950 | -
ATP:sphingosine 1-phosphotransferase | H(+) + sphingosine 1-phosphate + ADP <=> sphingosine(1+) + ATP | intracellular | 2.7.1.91 | LOC100248229 | -
Sphinganine, NADPH: oxygen oxidoreductase (4-hydroxylating) | H2O + NADP(+) + 4-hydroxysphinganine <=> H(+) + sphinganine + dioxygen + NADPH | intracellular | 1.14.-.-, 1.14.13.169 | LOC100253403 or LOC100254529 | -
R06519 | AH2 + dioxygen + N-acyl-sphinganine <=> N-acylsphingosine + 2 H2O + an oxidized electron acceptor | intracellular | 1.14.-.- | LOC100854247 | -
ATP:ceramide 1-phosphotransferase | H(+) + ADP + ceramide phosphate <=> N-acylsphingosine + ATP | intracellular | 2.7.1.138 | LOC100257819 | -
Dihydroceramide, NADPH: oxygen oxidoreductase (4-hydroxylating) | H2O + NADP(+) + N-acyl-4-hydroxysphinganine <=> H(+) + dioxygen + NADPH + N-acyl-sphinganine | intracellular | - | LOC100253403 or LOC100254529 | -
Sphinganine:NADP+ 3-oxidoreductase | H(+) + 3-dehydro-D-sphinganine + NADPH <=> sphinganine + NADP(+) | intracellular | 1.1.1.102 | LOC100251050 | -
ATP:sphinganine 1-phosphotransferase | H(+) + (2S,3R)-2-azaniumyl-3-hydroxyoctadecyl phosphate + ADP <=> ATP + sphinganine | intracellular | 2.7.1.91 | LOC100248229 | -
acyl-CoA: phytosphingosine N-acyltransferase | CoA + N-acyl-4-hydroxysphinganine <=> acyl-CoA + 4-hydroxysphinganine | intracellular | 2.3.1.24 | LOC100248971 or LOC100255395 or LOC100264950 | -
Palmitoyl-CoA:L-serine C-palmitoyltransferase (decarboxylating) | H(+) + L-serine + palmitoyl-CoA <=> CoA + CO(2) + 3-dehydro-D-sphinganine | intracellular | 2.3.1.50 | LOC100249169 or LOC100249818 or LOC100254626 | -
Digalactosylceramide galactohydrolase | H2O + lactosyl-N-acylsphingosine <=> D-galactosyl-N-acylsphingosine + D-galactopyranose | intracellular | 3.2.1.22 | LOC100245638 or LOC100248541 or LOC100261154 or LOC100263458 or LOC100267960 | -
R06099 | H2O + lactosyl-N-acylsphingosine <=> beta-D-glucosyl-(1<->1)-ceramide + D-galactopyranose | intracellular | 3.2.1.23 | LOC100241220 or LOC100251499 | -
UDP-galactose:beta-D-glucosyl-(1<->1)-ceramide beta-1,4-galactosyltransferase | H(+) + UDP + lactosyl-N-acylsphingosine <=> beta-D-glucosyl-(1<->1)-ceramide + UDP-alpha-D-galactose | intracellular | 2.4.1.274, 2.4.1.275 | LOC100241220 or LOC100251499 | -
Sphinganine-1-phosphate pamlmitaldehyde-lyase | (2S,3R)-2-azaniumyl-3-hydroxyoctadecyl phosphate <=> phosphoethanolamine + hexadecanal | intracellular | 4.1.2.27 | LOC100259208 | -
sphingosine-1-phosphate palmitaldehyde-lyase (phosphoethanolamine-forming) | trans-hexadec-2-enal + phosphoethanolamine <=> sphingosine 1-phosphate | intracellular | 4.1.2.-, 4.1.2.27 | LOC100259208 | -

Subsystem: Sphingolipid metabolism